External stimuli response > pathogen > effector-triggered immunity (ETI) network > immunity suppressor (SOBER/TIPSY)
Manihot esculenta, MapMan bin assignment (MapMan store resource 540)

Identifier: 26.9.2.6
Parent bin: External stimuli response > pathogen > effector-triggered immunity (ETI) network

Genes assigned to this bin (1):
- LOC110603759 (probable carboxylesterase SOBER1-like)
